Menaquinone biosynthesis in Rhizobium altiplani

Class: Quinol/quinone metabolism. Proteins placed by automatic annotation (unreviewed entries).

Sub-pathway: menaquinol from 1,4-dihydroxy-2-naphthoate
Step 2 of 2: demethylmenaquinone methyltransferase (EC 2.1.1.163); 2-methoxy-6-polyprenyl-1,4-benzoquinol methylase (EC 2.1.1.201). Genes: ubiE (AS026_09100, A0A109JK31)
  a 2-demethylmenaquinol + S-adenosyl-L-methionine = a menaquinol + S-adenosyl-L-homocysteine + H(+) [RHEA:42640]
  a 2-methoxy-6-(all-trans-polyprenyl)benzene-1,4-diol + S-adenosyl-L-methionine = a 5-methoxy-2-methyl-3-(all-trans-polyprenyl)benzene-1,4-diol + S-adenosyl-L-homocysteine + H(+) [RHEA:28286]
